Pyrimidine salvage in Mycoavidus cysteinexigens B1EB

Genome GCF_003966915.1 (Betaproteobacteria); 3 of 11 orthologous groups present.

- PyrR, Uracil phosphoribosyltransferase (COG2065; EC 2.4.2.9): MCB1EB_RS02685 (WP_045365881.1, 175 aa)
- NrdB, Ribonucleotide reductase beta subunit (COG0208; EC 1.17.4.1): MCB1EB_RS09760 (WP_081953605.1, 379 aa)
- NrdA, Ribonucleotide reductase alpha subunit (COG0209; EC 1.17.4.1): MCB1EB_RS09765 (WP_081953558.1, 970 aa)
Not found in this genome: Cdd (COG0295), SsnA (COG0402), Upp (COG0035), Udk (COG0572), DeoA (COG0213), Tdk (COG1435), Udp (COG2820), URH1 (COG1957)
